# Lysine biosynthesis - Burkholderia pyrrocinia
KEGG pathway bpyr00300
Organism: Burkholderia pyrrocinia (Prokaryotes > Bacteria > Betaproteobacteria > Burkholderia)
The steps and any description are KEGG's general ones. This genome's genes are matched to them by orthology.
Class: Metabolism > Amino acid metabolism

## Lysine biosynthesis, succinyl-DAP pathway, aspartate => lysine (module M00016, complete in this genome)
(1) L-Aspartate => 4-Phospho-L-aspartate. ATP + L-Aspartate <=> ADP + 4-Phospho-L-aspartate (R00480, EC 2.7.2.4). Catalysed by aspartate kinase: ABD05_00295.
(2) 4-Phospho-L-aspartate => L-Aspartate 4-semialdehyde. L-Aspartate 4-semialdehyde + Orthophosphate + NADP+ <=> 4-Phospho-L-aspartate + NADPH + H+ (R02291, EC 1.2.1.11). Catalysed by aspartate-semialdehyde dehydrogenase: ABD05_16860.
(3) L-Aspartate 4-semialdehyde => (2S,4S)-4-Hydroxy-2,3,4,5-tetrahydrodipicolinate. L-Aspartate 4-semialdehyde + Pyruvate <=> (2S,4S)-4-Hydroxy-2,3,4,5-tetrahydrodipicolinate + H2O (R10147, EC 4.3.3.7). Catalysed by 4-hydroxy-tetrahydrodipicolinate synthase: ABD05_00390, ABD05_04785, ABD05_21835, ABD05_34200.
(4) (2S,4S)-4-Hydroxy-2,3,4,5-tetrahydrodipicolinate => 2,3,4,5-Tetrahydrodipicolinate. 2,3,4,5-Tetrahydrodipicolinate + NAD+ + H2O <=> (2S,4S)-4-Hydroxy-2,3,4,5-tetrahydrodipicolinate + NADH + H+ (R04198, EC 1.17.1.8). Catalysed by 4-hydroxy-tetrahydrodipicolinate reductase: ABD05_08825. Alternatively: 2,3,4,5-Tetrahydrodipicolinate + NADP+ + H2O <=> (2S,4S)-4-Hydroxy-2,3,4,5-tetrahydrodipicolinate + NADPH + H+ (R04199, EC 1.17.1.8). Catalysed by 4-hydroxy-tetrahydrodipicolinate reductase: ABD05_08825.
(5) 2,3,4,5-Tetrahydrodipicolinate => N-Succinyl-2-L-amino-6-oxoheptanedioate. Succinyl-CoA + 2,3,4,5-Tetrahydrodipicolinate + H2O <=> CoA + N-Succinyl-2-L-amino-6-oxoheptanedioate (R04365, EC 2.3.1.117). Catalysed by 2,3,4,5-tetrahydropyridine-2,6-dicarboxylate N-succinyltransferase: ABD05_00050.
(6) N-Succinyl-2-L-amino-6-oxoheptanedioate <=> N-Succinyl-LL-2,6-diaminoheptanedioate. N-Succinyl-LL-2,6-diaminoheptanedioate + 2-Oxoglutarate <=> N-Succinyl-2-L-amino-6-oxoheptanedioate + L-Glutamate (R04475, EC 2.6.1.17). Catalysed by acetylornithine/N-succinyldiaminopimelate aminotransferase: argD (ABD05_02505); N-succinyldiaminopimelate aminotransferase: ABD05_00045.
(7) N-Succinyl-LL-2,6-diaminoheptanedioate => LL-2,6-Diaminoheptanedioate. N-Succinyl-LL-2,6-diaminoheptanedioate + H2O <=> Succinate + LL-2,6-Diaminoheptanedioate (R02734, EC 3.5.1.18). Catalysed by succinyl-diaminopimelate desuccinylase: ABD05_00060.
(8) LL-2,6-Diaminoheptanedioate <=> meso-2,6-Diaminoheptanedioate (R02735, EC 5.1.1.7). Catalysed by diaminopimelate epimerase: ABD05_05465, ABD05_21880.
(9) meso-2,6-Diaminoheptanedioate => L-Lysine. meso-2,6-Diaminoheptanedioate <=> L-Lysine + CO2 (R00451, EC 4.1.1.20). Catalysed by diaminopimelate decarboxylase: ABD05_25305, ABD05_30860, ABD05_33770.

## Further reactions
  2-Oxoadipate <=> L-2-Aminoadipate. L-2-Aminoadipate + 2-Oxoglutarate <=> 2-Oxoadipate + L-Glutamate (R01939, EC 2.6.1.39). Catalysed by 2-aminoadipate transaminase: ABD05_01785, ABD05_19130.
  meso-2,6-Diaminoheptanedioate => UDP-N-acetylmuramoyl-L-alanyl-gamma-D-glutamyl-meso-2,6-diaminopimelate. ATP + UDP-N-acetylmuramoyl-L-alanyl-D-glutamate + meso-2,6-Diaminoheptanedioate <=> ADP + Orthophosphate + UDP-N-acetylmuramoyl-L-alanyl-gamma-D-glutamyl-meso-2,6-diaminopimelate (R02788, EC 6.3.2.13). Catalysed by UDP-N-acetylmuramoyl-L-alanyl-D-glutamate--2,6-diaminopimelate ligase: ABD05_08365.
  UDP-N-acetylmuramoyl-L-alanyl-gamma-D-glutamyl-meso-2,6-diaminopimelate => UDP-N-acetylmuramoyl-L-alanyl-D-glutamyl-6-carboxy-L-lysyl-D-alanyl-D-alanine. ATP + UDP-N-acetylmuramoyl-L-alanyl-gamma-D-glutamyl-meso-2,6-diaminopimelate + D-Alanyl-D-alanine <=> ADP + Orthophosphate + UDP-N-acetylmuramoyl-L-alanyl-D-glutamyl-6-carboxy-L-lysyl-D-alanyl-D-alanine (R04617, EC 6.3.2.10). Catalysed by UDP-N-acetylmuramoyl-tripeptide--D-alanyl-D-alanine ligase: ABD05_08370.
  L-Homoserine <=> L-Aspartate 4-semialdehyde. L-Homoserine + NAD+ <=> L-Aspartate 4-semialdehyde + NADH + H+ (R01773, EC 1.1.1.3). Catalysed by homoserine dehydrogenase: ABD05_15430.
  L-Homoserine <=> L-Aspartate 4-semialdehyde. L-Homoserine + NADP+ <=> L-Aspartate 4-semialdehyde + NADPH + H+ (R01775, EC 1.1.1.3). Catalysed by homoserine dehydrogenase: ABD05_15430.

## Modules complete in this genome
  Lysine biosynthesis, succinyl-DAP pathway, aspartate => lysine (M00016)
